Glycerolipid metabolism in Bacillus sporothermodurans B4102
Subsystem of EMBL GEMs Bacillus sporothermodurans B4102, a genome-scale metabolic model of Bacillus sporothermodurans B4102. It holds 3 reactions and 4 genes.
The model file names no subsystems; reactions are grouped by the subsystem or pathway that their identifiers have in BiGG, VMH, KEGG or MetaCyc, so a group may be only a fragment of its pathway.

- D-Glyceraldehyde + H+ + NADPH => Glycerol + NADP+ in the cytosol. Alcohol dehydrogenase  glycerol  NADP (EC 1.1.1.72), encoded by B5V89_RS11245 [WP_066230670_1] or B5V89_RS07685 [WP_066234650_1].
- ATP + Dihydroxyacetone => ADP + Dihydroxyacetone phosphate + H+ in the cytosol. Dihydroxyacetone kinase (EC 2.7.1.29), encoded by WP_066226580.1.
- D-Glyceraldehyde + H2O + NAD+ => (R)-Glycerate + 2 H+ + NADH in the cytosol. D-Glyceraldehyde dehydrogenase (EC 1.2.1.3), encoded by B5V89_RS08680 [WP_066229754_1].